Biotin metabolism - Paracoccus zhejiangensis
KEGG pathway pzh00780
Organism: Paracoccus zhejiangensis (Prokaryotes > Bacteria > Alphaproteobacteria > Paracoccus)
Genes are placed on KEGG's reference pathway by orthology. The organism may not use every step.
Class: Metabolism > Metabolism of cofactors and vitamins

Biotin (vitamin H or vitamin B7) is the essential cofactor of biotin-dependent carboxylases, such as pyruvate carboxylase and acetyl-CoA carboxylase. Mammals cannot synthesize biotin, while in bacteria, fungi, and plants it is synthesized from pimelate thioester through different pathways. In E. coli and many organisms, pimelate thioester is derived from malonyl-ACP. The pathway starts with the methylation to malonyl-ACP methyl ester, followed by the fatty acid chain elongation cycle to form pimeloyl-ACP methyl ester, which is then demethylated to form pimeloyl-ACP. Pimeloyl-ACP is converted to biotin through the final four steps in the biotin bicyclic ring assembly, which are conserved among biotin-producing organisms. In B. subtilis, biotin is derived from pimeloyl-ACP formed by oxidative cleavage of long-chain acyl-ACPs. Some bacteria synthesize biotin from pimeloyl-CoA derived from pimelate. Biotin is covalently attached to biotin-dependent carboxylase by biotin protein ligase, also known as holocarboxylase synthase in mammals, to form an active holocarboxylase. After degradation of the biotinylated carboxylase into biocytin, it is further degraded by biotinidase to release free biotin, which is recycled in holocarboxylase synthesis. Biotin is catabolized by beta-oxidation of the valeric acid side chain or oxidation of sulfur in the heterocyclic ring.

Biotin biosynthesis, pimeloyl-ACP/CoA => biotin (module M00123, complete in this genome):
1) Pimeloyl-[acyl-carrier protein] => 8-Amino-7-oxononanoate. Pimeloyl-[acyl-carrier protein] + L-Alanine <=> 8-Amino-7-oxononanoate + Acyl-carrier protein + CO2 (R10124, EC 2.3.1.47). Catalysed by 8-amino-7-oxononanoate synthase: CX676_10250.
2) New starting compound: Pimeloyl-CoA => 8-Amino-7-oxononanoate. Pimeloyl-CoA + L-Alanine <=> 8-Amino-7-oxononanoate + CoA + CO2 (R03210, EC 2.3.1.47). Catalysed by 8-amino-7-oxononanoate synthase: CX676_10250.
3) 8-Amino-7-oxononanoate => 7,8-Diaminononanoate. S-Adenosyl-L-methionine + 8-Amino-7-oxononanoate <=> S-Adenosyl-4-methylthio-2-oxobutanoate + 7,8-Diaminononanoate (R03231, EC 2.6.1.62). Catalysed by adenosylmethionine---8-amino-7-oxononanoate aminotransferase: CX676_10240.
4) 7,8-Diaminononanoate => Dethiobiotin. ATP + 7,8-Diaminononanoate + CO2 <=> ADP + Orthophosphate + Dethiobiotin (R03182, EC 6.3.3.3). Catalysed by dethiobiotin synthetase: bioD (CX676_10245).
5) Dethiobiotin => Biotin. Dethiobiotin + Sulfur donor + 2 S-Adenosyl-L-methionine + 2 e- + 2 H+ <=> Biotin + 2 L-Methionine + 2 5'-Deoxyadenosine (R01078, EC 2.8.1.6). Catalysed by biotin synthase: bioB (CX676_10255).

Pimeloyl-ACP biosynthesis, BioC-BioH pathway, malonyl-ACP => pimeloyl-ACP (module M00572, partly present):
1) Malonyl-[acyl-carrier protein] => Malonyl-[acp] methyl ester. Reaction R09543. No gene is listed for this step.
2) Malonyl-[acp] methyl ester => 3-Ketoglutaryl-[acp] methyl ester. Malonyl-[acp] methyl ester + Malonyl-[acyl-carrier protein] <=> 3-Ketoglutaryl-[acp] methyl ester + CO2 + Acyl-carrier protein (R10115, EC 2.3.1.179, 2.3.1.41). Catalysed by 3-oxoacyl-[acyl-carrier-protein] synthase I: CX676_02635, CX676_19605; 3-oxoacyl-[acyl-carrier-protein] synthase II: fabF (CX676_02260).
3) 3-Ketoglutaryl-[acp] methyl ester => 3-Hydroxyglutaryl-[acp] methyl ester. 3-Ketoglutaryl-[acp] methyl ester + NADPH + H+ <=> 3-Hydroxyglutaryl-[acp] methyl ester + NADP+ (R10116, EC 1.1.1.100). Catalysed by 3-oxoacyl-[acyl-carrier protein] reductase: CX676_05905, CX676_07525, fabG (CX676_08445), CX676_14225, CX676_20310.
4) 3-Hydroxyglutaryl-[acp] methyl ester => Enoylglutaryl-[acp] methyl ester. 3-Hydroxyglutaryl-[acp] methyl ester <=> Enoylglutaryl-[acp] methyl ester + H2O (R10117, EC 4.2.1.59). Catalysed by 3-hydroxyacyl-[acyl-carrier-protein] dehydratase: fabZ (CX676_05330).
5) Enoylglutaryl-[acp] methyl ester => Glutaryl-[acp] methyl ester. Enoylglutaryl-[acp] methyl ester + NADPH + H+ <=> Glutaryl-[acp] methyl ester + NADP+ (R10118, EC 1.3.1.10). Catalysed by enoyl-[acyl-carrier protein] reductase I: CX676_02630, CX676_06440.
6) Glutaryl-[acp] methyl ester => 3-Ketopimeloyl-[acp] methyl ester. Glutaryl-[acp] methyl ester + Malonyl-[acyl-carrier protein] <=> 3-Ketopimeloyl-[acp] methyl ester + CO2 + Acyl-carrier protein (R10119, EC 2.3.1.179, 2.3.1.41). Catalysed by 3-oxoacyl-[acyl-carrier-protein] synthase I: CX676_02635, CX676_19605; 3-oxoacyl-[acyl-carrier-protein] synthase II: fabF.
7) 3-Ketopimeloyl-[acp] methyl ester => 3-Hydroxypimeloyl-[acp] methyl ester. 3-Ketopimeloyl-[acp] methyl ester + NADPH + H+ <=> 3-Hydroxypimeloyl-[acp] methyl ester + NADP+ (R10120, EC 1.1.1.100). Catalysed by 3-oxoacyl-[acyl-carrier protein] reductase: CX676_05905, CX676_07525, fabG, CX676_14225, CX676_20310.
8) 3-Hydroxypimeloyl-[acp] methyl ester => Enoylpimeloyl-[acp] methyl ester. 3-Hydroxypimeloyl-[acp] methyl ester <=> Enoylpimeloyl-[acp] methyl ester + H2O (R10121, EC 4.2.1.59). Catalysed by 3-hydroxyacyl-[acyl-carrier-protein] dehydratase: fabZ.
9) Enoylpimeloyl-[acp] methyl ester => Pimeloyl-[acyl-carrier protein] methyl ester. Enoylpimeloyl-[acp] methyl ester + NADPH + H+ <=> Pimeloyl-[acyl-carrier protein] methyl ester + NADP+ (R10122, EC 1.3.1.10). Catalysed by enoyl-[acyl-carrier protein] reductase I: CX676_02630, CX676_06440.
10) Pimeloyl-[acyl-carrier protein] methyl ester => Pimeloyl-[acyl-carrier protein]. Reaction R09725. No gene is listed for this step.

Further reactions:
  8-Amino-7-(carboxyamino)nonanoate => Dethiobiotin. 8-Amino-7-(carboxyamino)nonanoate + ATP <=> Dethiobiotin + ADP + Orthophosphate (R12934, EC 6.3.3.3). Catalysed by dethiobiotin synthetase: bioD.
  Biotin => Biotinyl-5'-AMP. ATP + Biotin <=> Diphosphate + Biotinyl-5'-AMP (R01074, EC 6.3.4.15). Catalysed by BirA family transcriptional regulator, biotin operon repressor / biotin---[acetyl-CoA-carboxylase] ligase: CX676_00395.
  Biotinyl-5'-AMP => Holo-[carboxylase]. Biotinyl-5'-AMP + Apo-[carboxylase] <=> AMP + Holo-[carboxylase] (R05145, EC 6.3.4.15). Catalysed by BirA family transcriptional regulator, biotin operon repressor / biotin---[acetyl-CoA-carboxylase] ligase: CX676_00395.

Modules complete in this genome:
  Biotin biosynthesis, pimeloyl-ACP/CoA => biotin (M00123)
